Organism: Thalassoglobus polymorphus. Proteins placed by automatic annotation (unreviewed entries).

Other members. Genes: punA_1 (Mal48_09560, A0A517QJ96), punA_2 (Mal48_45530, A0A517QUL2)

Pathway: purine nucleoside salvage (purine metabolism) in Thalassoglobus polymorphus.
